Lipoprotein biosynthesis (diacylglyceryl transfer) in Cellulomonas flavigena DSM 20109

Class: Protein modification. Proteins placed by automatic annotation (unreviewed entries).

Member: phosphatidylglycerol--prolipoprotein diacylglyceryl transferase (EC 2.5.1.145). Genes: lgt (Cfla_1983, D5UF81), lgt (Cfla_0462, D5UHV3)
  L-cysteinyl-[prolipoprotein] + a 1,2-diacyl-sn-glycero-3-phospho-(1'-sn-glycerol) = an S-1,2-diacyl-sn-glyceryl-L-cysteinyl-[prolipoprotein] + sn-glycerol 1-phosphate + H(+) [RHEA:56712]
